Organism: Saccharopolyspora rectivirgula. Proteins placed by automatic annotation (unreviewed entries).

Member: ribonucleoside-diphosphate reductase (EC 1.17.4.1). Genes: GU90_11330 (A0A073AXE3), GU90_11325 (A0A073B8L8)
  a 2'-deoxyribonucleoside 5'-diphosphate + [thioredoxin]-disulfide + H2O = a ribonucleoside 5'-diphosphate + [thioredoxin]-dithiol [RHEA:23252]

Pathway: DNA replication (genetic information processing) in Saccharopolyspora rectivirgula.
